Pathway: Various types of N-glycan biosynthesis - Solanum pennellii
KEGG pathway spen00513
Organism: Solanum pennellii (Eukaryotes > Plants > Eudicots > Nightshade family)
Derived from the reference map by orthology, which does not show that the pathway is active here.
Class: Metabolism > Glycan biosynthesis and metabolism

Reactions:
- (Glc)3 (GlcNAc)2 (Man)9 (PP-Dol)1 + Protein asparagine => Dolichyl diphosphate + (Glc)3 (GlcNAc)2 (Man)9 (Asn)1. Protein asparagine + G00008 <=> Dolichyl diphosphate + G00009 (R05976, EC 2.4.99.18). Catalysed by dolichyl-diphosphooligosaccharide---protein glycosyltransferase subunit 4: 107009662, 107009939, 107013484, 107016302, 107031201; dolichyl-diphosphooligosaccharide---protein glycosyltransferase: 107007101, 107014322; dolichyl-diphosphooligosaccharide---protein glycosyltransferase subunit 1 (ribophorin I): 107018017, 107020714; dolichyl-diphosphooligosaccharide---protein glycosyltransferase subunit 2 (ribophorin II): 107020698, 107026211; dolichyl-diphosphooligosaccharide---protein glycosyltransferase subunit DAD1/OST2: 107026978; dolichyl-diphosphooligosaccharide---protein glycosyltransferase subunit DDOST/WBP1: 107007746; dolichyl-diphosphooligosaccharide---protein glycosyltransferase subunit MAGT1/TUSC3: 107009283, 107015264, 107032151; oligosaccharyltransferase complex subunit OSTC: 107018686; transmembrane protein 258: 107005608; dolichyl-diphosphooligosaccharide--protein glycosyltransferase subunit KCP2: 107003026.
- (GlcNAc)2 (Man)9 (Asn)1 => (GlcNAc)2 (Man)8 (Asn)1. H2O + G00011 <=> D-Mannose + G10694 (R06722, EC 3.2.1.209). Catalysed by endoplasmic reticulum Man9GlcNAc2 1,2-alpha-mannosidase: 107011307.
- (GlcNAc)2 (Man)8 (Asn)1 => (GlcNAc)2 (Man)5 (Asn)1. G10694 + 3 H2O <=> G00012 + 3 D-Mannose (R12479, EC 3.2.1.113). Catalysed by mannosyl-oligosaccharide alpha-1,2-mannosidase: 107014913, 107021256.
- (GlcNAc)2 (Man)5 (Asn)1 => (GlcNAc)3 (Man)5 (Asn)1. UDP-N-acetyl-D-glucosamine + G00012 <=> UDP + G00013 (R05983, EC 2.4.1.101). Catalysed by alpha-1,3-mannosyl-glycoprotein beta-1,2-N-acetylglucosaminyltransferase: 107008139.
- (GlcNAc)3 (Man)5 (Asn)1 => (GlcNAc)3 (Man)3 (Asn)1. G00013 + 2 H2O <=> G00014 + 2 alpha-D-Mannose (R05984, EC 3.2.1.114). Catalysed by alpha-mannosidase II: 107011510.
- (GlcNAc)3 (Man)3 (Asn)1 => (GlcNAc)4 (Man)3 (Asn)1. UDP-N-acetyl-D-glucosamine + G00014 <=> UDP + G00015 (R05985, EC 2.4.1.143). Catalysed by alpha-1,6-mannosyl-glycoprotein beta-1,2-N-acetylglucosaminyltransferase: 107026462.
- (GlcNAc)4 (Man)3 (Asn)1 => (GlcNAc)4 (Man)3 (Xyl)1 (Asn)1. UDP-D-xylose + G00015 <=> UDP + G00179 (R06016, EC 2.4.2.38). Catalysed by glycoprotein 2-beta-D-xylosyltransferase: 107024140.
- (GlcNAc)4 (Man)3 (Xyl)1 (Asn)1 => (GlcNAc)4 (LFuc)1 (Man)3 (Xyl)1 (Asn)1. GDP-L-fucose + G00179 <=> GDP + G13056 (R09318, EC 2.4.1.214). Catalysed by glycoprotein 3-alpha-L-fucosyltransferase: 107002790, 107004595.
- (GlcNAc)3 (LFuc)1 (Man)3 (Asn)1 => (GlcNAc)3 (LFuc)2 (Man)3. GDP-L-fucose + G10770 <=> GDP + G05477 (R11318, EC 2.4.1.214). Catalysed by glycoprotein 3-alpha-L-fucosyltransferase: 107002790, 107004595.
- UDP-N-acetyl-D-glucosamine + N-Acetyl-D-glucosaminyldiphosphodolichol <=> UDP + N,N'-Chitobiosyldiphosphodolichol (R05970, EC 2.4.1.141). Catalysed by beta-1,4-N-acetylglucosaminyltransferase: 107005605; beta-1,4-N-acetylglucosaminyltransferase: 107014684.
- GDP-D-mannose + N,N'-Chitobiosyldiphosphodolichol <=> GDP + G00003 (R05972, EC 2.4.1.142). Catalysed by beta-1,4-mannosyltransferase: 107031903.
- GDP-D-mannose + G00003 <=> GDP + G00004 (R05973, EC 2.4.1.132). Catalysed by alpha-1,3/alpha-1,6-mannosyltransferase: 107021358.
- G00005 + GDP-D-mannose <=> G10526 + GDP (R06127, EC 2.4.1.131). Catalysed by alpha-1,2-mannosyltransferase: 107032214.
- G10526 + GDP-D-mannose <=> G00006 + GDP (R06128, EC 2.4.1.131). Catalysed by alpha-1,2-mannosyltransferase: 107032214.
- GDP-D-mannose + G00004 <=> GDP + G00005 (R06238, EC 2.4.1.257). Catalysed by alpha-1,3/alpha-1,6-mannosyltransferase: 107021358.
- Dolichyl phosphate D-mannose + G00006 <=> Dolichyl phosphate + G10595 (R06258, EC 2.4.1.258). Catalysed by alpha-1,3-mannosyltransferase: 107029293.
- Dolichyl phosphate D-mannose + G10596 <=> Dolichyl phosphate + G10597 (R06260, EC 2.4.1.260). Catalysed by alpha-1,6-mannosyltransferase: 107028308.
- Dolichyl phosphate D-mannose + G10597 <=> Dolichyl phosphate + G00007 (R06261, EC 2.4.1.261). Catalysed by alpha-1,2-mannosyltransferase: 107025926.

Interactions and regulation (reference wiring, genes placed by orthology):
- Key: -> activation, -| inhibition, => induced expression, =| repressed expression, --- binding, -+- dissociation, ..> indirect effect, -/- lost interaction, ... state change.
- 107011307 [MAN1B] is linked to 107014913 [MAN1A_C]/107021256 [MAN1A_C] (relation type not given)
- 107014913 [MAN1A_C]/107021256 [MAN1A_C] is linked to 107008139 [MGAT1] (relation type not given)
- 107008139 [MGAT1] is linked to 107011510 [MAN2] (relation type not given)
- 107011510 [MAN2] is linked to 107026462 [MGAT2] (relation type not given)
- 107026462 [MGAT2] is linked to 107024140 [XYLT] (relation type not given)
- 107024140 [XYLT] is linked to 107002790 [glycoprotein 3-alpha-L-fucosyltransferase]/107004595 [glycoprotein 3-alpha-L-fucosyltransferase] (relation type not given)
- 107002790 [glycoprotein 3-alpha-L-fucosyltransferase]/107004595 [glycoprotein 3-alpha-L-fucosyltransferase] is linked to 107020649 [GALT1] and 107005002 [HEXA_B]/107014656 [HEXA_B]/107020636 [HEXA_B] (relation type not given)
- 107020649 [GALT1] is linked to 107021151 [FUT13] (relation type not given)
- 107021151 [FUT13] is linked to 107005002 [HEXA_B]/107014656 [HEXA_B]/107020636 [HEXA_B] (relation type not given)

Other genes on the map:
- 107020649: beta-1,3-galactosyltransferase GALT1 [K14413; EC 2.4.1.-]
- 107021151: alpha-(1,4)-fucosyltransferase [K14412; EC 2.4.1.65]
- 107005002: beta-hexosaminidase 3 [K12373; EC 3.2.1.52]
- 107014656: beta-hexosaminidase 2 [K12373; EC 3.2.1.52]
- 107020636: beta-hexosaminidase 1 [K12373; EC 3.2.1.52]

Compounds on the reference map, across all species:
(GlcNAc)2 (Man)9 (Asn)1; (GlcNAc)2 (Man)5 (Asn)1; (GlcNAc)3 (Man)5 (Asn)1; (GlcNAc)3 (Man)3 (Asn)1; (GlcNAc)4 (Man)3 (Asn)1; Core fucose; (Gal)2 (GlcNAc)4 (LFuc)1 (Man)3 (Asn)1; (GlcNAc)4 (Man)3 (Xyl)1 (Asn)1; (GlcNAc)2 (Man)9 (Asn)1; (GlcNAc)3 (LFuc)2 (Man)3; (GlcNAc)2 (LFuc)1 (Man)3 (Xyl)1 (Asn)1; (GlcNAc)2 (Man)8 (Asn)1; (Gal)2 (GlcNAc)4 (LFuc)1 (Man)3 (Neu5Ac)2 (Asn)1; (GlcNAc)3 (LFuc)1 (Man)3 (Asn)1; (GlcNAc)2 (Man)10 (Asn)1; (GlcNAc)2 (LFuc)2 (Man)3 (Asn)1; (GalNAc)2 (GlcNAc)4 (LFuc)1 (Man)3 (Asn)1; (GlcNAc)2 (Man)13 (Asn)1; (GalNAc)2 (GlcNAc)4 (LFuc)1 (Man)3 (S)2 (Asn)1; (Gal)2 (GlcNAc)4 (LFuc)3 (Man)3 (Xyl)1 (Asn)1; (GlcNAc)2 (Man)15 (Asn)1; (GlcNAc)2 (Man)15 (Asn)1; (GlcNAc)2 (Man)19 (Asn)1; (GlcNAc)2 (Man)23 (Asn)1; (GlcNAc)2 (Man)24 (P)1 (Asn)1; (GlcNAc)2 (Man)31 (P)1 (Asn)1; (Gal)2 (GlcNAc)4 (LFuc)1 (Man)3 (Xyl)1 (Asn)1; (GlcNAc)4 (LFuc)1 (Man)3 (Xyl)1 (Asn)1; (Gal)1 (GlcNAc)3 (LFuc)1 (Man)3 (Asn)1; (Gal)1 (GlcNAc)2 (LFuc)1 (Man)3 (Asn)1; (Gal)1 (GlcNAc)2 (LFuc)2 (Man)3 (Asn)1

Modules complete in this genome:
- N-glycosylation by oligosaccharyltransferase (M00072)

Related pathways:
- N-Glycan biosynthesis
